Organism: Oryza alta
Source: MapMan bin assignment (PLAZA 5.0)

Genes assigned to this bin (11):
GWHGAZTO095790, GWHGAZTO049165, GWHGAZTO049161, GWHGAZTO095788, GWHGAZTO037089, GWHGAZTO098397, GWHGAZTO051974, GWHGAZTO051975, GWHGAZTO098396, GWHGAZTO085951, GWHGAZTO049163

MapMan bin: Cell wall organisation > lignin > monolignol biosynthesis > caffeoyl-CoA 3-O-methyltransferase (CCoA-OMT)
Identifier: 21.6.1.4
Parent bin: Cell wall organisation > lignin > monolignol biosynthesis
